Organism: Petunia axillaris
Source: MapMan bin assignment (PLAZA 5.0)

Factor (2):
Peaxi162Scf00160g00521, Peaxi162Scf00081g02729

Factor (1):
Peaxi162Scf00271g00727

MapMan bin: Protein biosynthesis > ribosome biogenesis > small ribosomal subunit (SSU) > SSU processome > pre-40S ribosomal subunit nuclear assembly > UtpA module
Identifier: 17.1.3.2.1.2
Parent bin: Protein biosynthesis > ribosome biogenesis > small ribosomal subunit (SSU) > SSU processome > pre-40S ribosomal subunit nuclear assembly
Child terms with annotated genes: Protein biosynthesis > ribosome biogenesis > small ribosomal subunit (SSU) > SSU processome > pre-40S ribosomal subunit nuclear assembly > UtpA module > assembly factor (UTP4/PCN) (2); Protein biosynthesis > ribosome biogenesis > small ribosomal subunit (SSU) > SSU processome > pre-40S ribosomal subunit nuclear assembly > UtpA module > assembly factor (UTP10) (1)
